Organism: Stutzerimonas nosocomialis. Proteins placed by automatic annotation (unreviewed entries).

Sub-pathway: heme O from protoheme
Step 1 of 1: heme o synthase (EC 2.5.1.141). Genes: cyoE (DN820_16150, A0A5R9QC74), cyoE (DN820_03365, A0A5R9QI08)
  heme b + (2E,6E)-farnesyl diphosphate + H2O = Fe(II)-heme o + diphosphate [RHEA:28070]

Pathway: heme O biosynthesis (porphyrin-containing compound metabolism) in Stutzerimonas nosocomialis.
